N-acetylneuraminate degradation in Salinispira pacifica

Class: Amino-sugar metabolism. Proteins placed by automatic annotation (unreviewed entries).

Sub-pathway: D-fructose 6-phosphate from N-acetylneuraminate
Step 5 of 5: glucosamine-6-phosphate deaminase (EC 3.5.99.6). Genes: nagB (L21SP2_2632, V5WK70)
  alpha-D-glucosamine 6-phosphate + H2O = beta-D-fructose 6-phosphate + NH4(+) [RHEA:12172]
